Fatty acid beta-oxidation in Flagellimonas allohymeniacidonis

Class: Lipid metabolism. Proteins placed by automatic annotation (unreviewed entries).

Member: 3-hydroxyacyl-CoA dehydrogenase (EC 1.1.1.35). Genes: EW142_05195 (A0A4Q8QGZ1)
  a (3S)-3-hydroxyacyl-CoA + NAD(+) = a 3-oxoacyl-CoA + NADH + H(+) [RHEA:22432]
